Organism: Magnetococcus marinus MC-1. Proteins placed by automatic annotation (unreviewed entries).

Member: dTDP-4-dehydrorhamnose 3,5-epimerase (EC 5.1.3.13). Genes: Mmc1_2443 (A0LAF0)
  dTDP-4-dehydro-6-deoxy-alpha-D-glucose = dTDP-4-dehydro-beta-L-rhamnose [RHEA:16969]
Member: dTDP-4-dehydrorhamnose reductase (EC 1.1.1.133). Genes: Mmc1_2124 (A0L9I2)
  dTDP-beta-L-rhamnose + NADP(+) = dTDP-4-dehydro-beta-L-rhamnose + NADPH + H(+) [RHEA:21796]

Pathway: dTDP-L-rhamnose biosynthesis (carbohydrate biosynthesis) in Magnetococcus marinus MC-1.
